CDP-diacylglycerol biosynthesis in Sphingomonas hengshuiensis

Class: Phospholipid metabolism. Proteins placed by automatic annotation (unreviewed entries).

Sub-pathway: CDP-diacylglycerol from sn-glycerol 3-phosphate
Step 3 of 3: phosphatidate cytidylyltransferase (EC 2.7.7.41). Genes: TS85_07160 (A0A7U5BFJ0)
  a 1,2-diacyl-sn-glycero-3-phosphate + CTP + H(+) = a CDP-1,2-diacyl-sn-glycerol + diphosphate [RHEA:16229]
